Organism: Avicennia marina
Source: MapMan bin assignment (PLAZA 5.0)

Genes assigned to this bin (12):
MSTRG.275, MSTRG.8262, MSTRG.8088, MSTRG.19772, MSTRG.26184, MSTRG.12806, MSTRG.9713, MSTRG.12427, MSTRG.430, MSTRG.24239, MSTRG.5479, MSTRG.2065

MapMan bin: Protein homeostasis > ubiquitin-proteasome system > ubiquitin-fold protein conjugation > ubiquitin conjugation (ubiquitylation) > ubiquitin-ligase E3 activities > RING-domain E3 ligase activities > RING-H2-class ligase activities > BTL-subclass ligase
Identifier: 19.2.2.1.4.3.3.2
Parent bin: Protein homeostasis > ubiquitin-proteasome system > ubiquitin-fold protein conjugation > ubiquitin conjugation (ubiquitylation) > ubiquitin-ligase E3 activities > RING-domain E3 ligase activities > RING-H2-class ligase activities
